Nitrogen metabolism in Bacillus ligniniphilus L1
Subsystem of EMBL GEMs Bacillus ligniniphilus L1, a genome-scale metabolic model of Bacillus ligniniphilus L1. It holds 8 reactions and 4 genes.
The model file names no subsystems; reactions are grouped by the subsystem or pathway that their identifiers have in BiGG, VMH, KEGG or MetaCyc, so a group may be only a fragment of its pathway.

reaction | equation | compartment | EC | gene rule | PMID
ALLTN: Allantoinase | Allantoin + H2O → Allantoate + H+ | cytosol | 3.5.2.5 | WP_017728756.1 | -
CYNTAH: Cyanate aminohydrolase | Cyanate + 3 H+ + Bicarbonate → 2 CO2 + Ammonium | cytosol | 4.2.1.104 | WP_017729407.1 | -
NO3R1bpp: Nitrate reductase (Ubiquinol-8) | Ubiquinol-8 [cytosol] + Nitrate [periplasm] → Ubiquinone-8 [cytosol] + H2O [periplasm] + Nitrite [periplasm] | several | - | - | -
NTRIR3pp: Nitrite Reductase (Ubiquinole-8, periplasm) | 3 Ubiquinol-8 [cytosol] + 2 H+ [periplasm] + Nitrite [periplasm] → 3 Ubiquinone-8 [cytosol] + 2 H2O [periplasm] + Ammonium [periplasm] | several | - | - | -
NODOx: Nitric oxide dioxygenase | Nicotinamide adenine dinucleotide - reduced + 2 Nitric oxide + 2 O2 → H+ + Nicotinamide adenine dinucleotide + 2 Nitrate | cytosol | 1.14.12.17 | WP_017725837.1 | -
NODOy: Nitric oxide dioxygenase | Nicotinamide adenine dinucleotide phosphate - reduced + 2 Nitric oxide + 2 O2 → H+ + Nicotinamide adenine dinucleotide phosphate + 2 Nitrate | cytosol | 1.14.12.17 | WP_017725837.1 | -
NOR_syn: Ferredoxin-Nitrite Reductase | 8 H+ + Nitrite + 6 Reduced ferredoxin → 2 H2O + Ammonium + 6 Oxidized ferredoxin | cytosol | 1.7.7.1 | WP_017728242.1 | -
UGLYCH: Ureidoglycolate hydrolase | 2 H+ + H2O + (-)-Ureidoglycolate → CO2 + Glyoxylate + 2 Ammonium | cytosol | 3.5.3.19 | - | -